441321 targets
Selaginella moellendorffii, PlantRegMap

Method: promoter scan with the factor's binding motif, no further support

Genes with the motif in their promoter (38):
110584, 118954, 123330, 130937, 133115, 137890, 150195, 174037, 227864, 235975, 266956, 269763, 270225, 270383, 29765, 39915, 403642, 403643, 409272, 40963, 410984, 411340, 411518, 411671, 411796,
414507, 415581, 418969, 431570, 437388, 438529, 440311, 441074, 441276, 446322, 446343, 447839, 59598
